Organism: Streptomyces mimosae. Proteins placed by automatic annotation (unreviewed entries).

Sub-pathway: L-seryl-tRNA(Sec) from L-serine and tRNA(Sec)
Step 1 of 1: serine--tRNA ligase (EC 6.1.1.11). Genes: serS (FH607_019055, A0A5N6A3N2)
  tRNA(Ser) + L-serine + ATP = L-seryl-tRNA(Ser) + AMP + diphosphate + H(+) [RHEA:12292]
  tRNA(Sec) + L-serine + ATP = L-seryl-tRNA(Sec) + AMP + diphosphate + H(+) [RHEA:42580]

Sub-pathway: selenocysteinyl-tRNA(Sec) from L-seryl-tRNA(Sec) (bacterial route)
Step 1 of 1: L-seryl-tRNA(Sec) selenium transferase (EC 2.9.1.1). Genes: selA (FH607_012475, A0A5N6ACW3)
  L-seryl-tRNA(Sec) + selenophosphate + H(+) = L-selenocysteinyl-tRNA(Sec) + phosphate [RHEA:22728]

Pathway: selenocysteinyl-tRNA(Sec) biosynthesis (aminoacyl-trna biosynthesis) in Streptomyces mimosae.
